# Lipid metabolism > glycerolipid metabolism > glycerolipid degradation > triacylglycerol lipase activities

Organism: Lotus japonicus
Source: MapMan bin assignment (MapMan store resource 543)

Lipid metabolism > glycerolipid metabolism > glycerolipid degradation > triacylglycerol lipase activities > monoacylglycerol lipase (7):
- lotjagi4g1v0052300
- lotjagi1g1v0549900
- lotjagi5g1v0358300
- lotjagi2g1v0073600
- lotjagi1g1v0764500
- lotjagi2g1v0276900
- lotjagi2g1v0206400

Lipid metabolism > glycerolipid metabolism > glycerolipid degradation > triacylglycerol lipase activities > diacyl-/triacylglycerol lipase activities (12):
lotjagi1g1v0068200, lotjagi1g1v0623000, lotjagi1g1v0623200, lotjagi1g1v0667700, lotjagi1g1v0798600, lotjagi2g1v0087500, lotjagi2g1v0401900_lc, lotjagi5g1v0027500, lotjagi5g1v0271800, lotjagi5g1v0326500, lotjagi6g1v0034800, lotjagi6g1v0358500

Identifier: 5.2.10.1
Parent bin: Lipid metabolism > glycerolipid metabolism > glycerolipid degradation
Child terms with annotated genes: Lipid metabolism > glycerolipid metabolism > glycerolipid degradation > triacylglycerol lipase activities > monoacylglycerol lipase (7); Lipid metabolism > glycerolipid metabolism > glycerolipid degradation > triacylglycerol lipase activities > diacyl-/triacylglycerol lipase activities (12)
